A KEGG organism pathway
Organism: Symbiopectobacterium purcellii (Prokaryotes > Bacteria > Enterobacteria > Symbiopectobacterium)
Genes are placed on KEGG's reference pathway by orthology. The organism may not use every step.

Reaction sequence 1
(1) Acetyl-[acyl-carrier protein] + Malonyl-[acyl-carrier protein] => Acetoacetyl-[acp]. Acetyl-[acyl-carrier protein] + Malonyl-[acyl-carrier protein] <=> Acetoacetyl-[acp] + CO2 + Acyl-carrier protein (R04355, EC 2.3.1.179, 2.3.1.41). Catalysed by 3-oxoacyl-[acyl-carrier-protein] synthase I: fabB (K6K13_14185), K6K13_22840; 3-oxoacyl-[acyl-carrier-protein] synthase II: fabF (K6K13_12775).
(2) Acetoacetyl-[acp] <=> (3R)-3-Hydroxybutanoyl-[acyl-carrier protein]. (3R)-3-Hydroxybutanoyl-[acyl-carrier protein] + NADP+ <=> Acetoacetyl-[acp] + NADPH + H+ (R04533, EC 1.1.1.100). Catalysed by 3-oxoacyl-[acyl-carrier protein] reductase: fabG (K6K13_12785).
(3) (3R)-3-Hydroxybutanoyl-[acyl-carrier protein] <=> But-2-enoyl-[acyl-carrier protein]. (3R)-3-Hydroxybutanoyl-[acyl-carrier protein] <=> But-2-enoyl-[acyl-carrier protein] + H2O (R04428, EC 4.2.1.59). Catalysed by 3-hydroxyacyl-[acyl-carrier protein] dehydratase / trans-2-decenoyl-[acyl-carrier protein] isomerase: fabA (K6K13_13030); 3-hydroxyacyl-[acyl-carrier-protein] dehydratase: fabZ (K6K13_19035).
(4) But-2-enoyl-[acyl-carrier protein] <=> Butyryl-[acp]. Butyryl-[acp] + NAD+ <=> But-2-enoyl-[acyl-carrier protein] + NADH + H+ (R04429, EC 1.3.1.9). Catalysed by enoyl-[acyl-carrier protein] reductase I: fabI (K6K13_09115). Alternatively: Butyryl-[acp] + NADP+ <=> But-2-enoyl-[acyl-carrier protein] + NADPH + H+ (R04430, EC 1.3.1.10). Catalysed by enoyl-[acyl-carrier protein] reductase I: fabI.
(5) Butyryl-[acp] + Malonyl-[acyl-carrier protein] => 3-Oxohexanoyl-[acp]. Butyryl-[acp] + Malonyl-[acyl-carrier protein] <=> 3-Oxohexanoyl-[acp] + CO2 + Acyl-carrier protein (R04952, EC 2.3.1.179, 2.3.1.41). Catalysed by 3-oxoacyl-[acyl-carrier-protein] synthase I: fabB, K6K13_22840; 3-oxoacyl-[acyl-carrier-protein] synthase II: fabF.
(6) 3-Oxohexanoyl-[acp] <=> (3R)-3-Hydroxyhexanoyl-[acyl-carrier protein]. (3R)-3-Hydroxyhexanoyl-[acyl-carrier protein] + NADP+ <=> 3-Oxohexanoyl-[acp] + NADPH + H+ (R04953, EC 1.1.1.100). Catalysed by 3-oxoacyl-[acyl-carrier protein] reductase: fabG.
(7) (3R)-3-Hydroxyhexanoyl-[acyl-carrier protein] <=> trans-Hex-2-enoyl-[acp]. (3R)-3-Hydroxyhexanoyl-[acyl-carrier protein] <=> trans-Hex-2-enoyl-[acp] + H2O (R04954, EC 4.2.1.59). Catalysed by 3-hydroxyacyl-[acyl-carrier protein] dehydratase / trans-2-decenoyl-[acyl-carrier protein] isomerase: fabA; 3-hydroxyacyl-[acyl-carrier-protein] dehydratase: fabZ.
(8) trans-Hex-2-enoyl-[acp] <=> Hexanoyl-[acp]. Hexanoyl-[acp] + NAD+ <=> trans-Hex-2-enoyl-[acp] + NADH + H+ (R04955, EC 1.3.1.9). Catalysed by enoyl-[acyl-carrier protein] reductase I: fabI. Alternatively: Hexanoyl-[acp] + NADP+ <=> trans-Hex-2-enoyl-[acp] + NADPH + H+ (R04956, EC 1.3.1.10). Catalysed by enoyl-[acyl-carrier protein] reductase I: fabI.
(9) Hexanoyl-[acp] + Malonyl-[acyl-carrier protein] => 3-Oxooctanoyl-[acp]. Hexanoyl-[acp] + Malonyl-[acyl-carrier protein] <=> 3-Oxooctanoyl-[acp] + CO2 + Acyl-carrier protein (R04957, EC 2.3.1.179, 2.3.1.41). Catalysed by 3-oxoacyl-[acyl-carrier-protein] synthase I: fabB, K6K13_22840; 3-oxoacyl-[acyl-carrier-protein] synthase II: fabF.
(10) 3-Oxooctanoyl-[acp] <=> (3R)-3-Hydroxyoctanoyl-[acyl-carrier protein]. (3R)-3-Hydroxyoctanoyl-[acyl-carrier protein] + NADP+ <=> 3-Oxooctanoyl-[acp] + NADPH + H+ (R04536, EC 1.1.1.100). Catalysed by 3-oxoacyl-[acyl-carrier protein] reductase: fabG.
(11) (3R)-3-Hydroxyoctanoyl-[acyl-carrier protein] <=> trans-Oct-2-enoyl-[acp]. (3R)-3-Hydroxyoctanoyl-[acyl-carrier protein] <=> trans-Oct-2-enoyl-[acp] + H2O (R04537, EC 4.2.1.59). Catalysed by 3-hydroxyacyl-[acyl-carrier protein] dehydratase / trans-2-decenoyl-[acyl-carrier protein] isomerase: fabA; 3-hydroxyacyl-[acyl-carrier-protein] dehydratase: fabZ.
(12) trans-Oct-2-enoyl-[acp] <=> Octanoyl-[acp]. Octanoyl-[acp] + NAD+ <=> trans-Oct-2-enoyl-[acp] + NADH + H+ (R04958, EC 1.3.1.9). Catalysed by enoyl-[acyl-carrier protein] reductase I: fabI. Alternatively: Octanoyl-[acp] + NADP+ <=> trans-Oct-2-enoyl-[acp] + NADPH + H+ (R04959, EC 1.3.1.10). Catalysed by enoyl-[acyl-carrier protein] reductase I: fabI.
(13) Octanoyl-[acp] + Malonyl-[acyl-carrier protein] => 3-Oxodecanoyl-[acp]. Octanoyl-[acp] + Malonyl-[acyl-carrier protein] <=> 3-Oxodecanoyl-[acp] + CO2 + Acyl-carrier protein (R04960, EC 2.3.1.179, 2.3.1.41). Catalysed by 3-oxoacyl-[acyl-carrier-protein] synthase I: fabB, K6K13_22840; 3-oxoacyl-[acyl-carrier-protein] synthase II: fabF.
(14) 3-Oxodecanoyl-[acp] <=> (3R)-3-Hydroxydecanoyl-[acyl-carrier protein]. (3R)-3-Hydroxydecanoyl-[acyl-carrier protein] + NADP+ <=> 3-Oxodecanoyl-[acp] + NADPH (R04534, EC 1.1.1.100). Catalysed by 3-oxoacyl-[acyl-carrier protein] reductase: fabG.
(15) (3R)-3-Hydroxydecanoyl-[acyl-carrier protein] <=> trans-Dec-2-enoyl-[acp]. (3R)-3-Hydroxydecanoyl-[acyl-carrier protein] <=> trans-Dec-2-enoyl-[acp] + H2O (R04535, EC 4.2.1.59). Catalysed by 3-hydroxyacyl-[acyl-carrier protein] dehydratase / trans-2-decenoyl-[acyl-carrier protein] isomerase: fabA; 3-hydroxyacyl-[acyl-carrier-protein] dehydratase: fabZ.
(16) trans-Dec-2-enoyl-[acp] <=> Decanoyl-[acp]. Decanoyl-[acp] + NAD+ <=> trans-Dec-2-enoyl-[acp] + NADH + H+ (R04961, EC 1.3.1.9). Catalysed by enoyl-[acyl-carrier protein] reductase I: fabI. Alternatively: Decanoyl-[acp] + NADP+ <=> trans-Dec-2-enoyl-[acp] + NADPH + H+ (R04962, EC 1.3.1.10). Catalysed by enoyl-[acyl-carrier protein] reductase I: fabI.
(17) Decanoyl-[acp] + Malonyl-[acyl-carrier protein] => 3-Oxododecanoyl-[acp]. Decanoyl-[acp] + Malonyl-[acyl-carrier protein] <=> 3-Oxododecanoyl-[acp] + CO2 + Acyl-carrier protein (R04963, EC 2.3.1.179, 2.3.1.41). Catalysed by 3-oxoacyl-[acyl-carrier-protein] synthase I: fabB, K6K13_22840; 3-oxoacyl-[acyl-carrier-protein] synthase II: fabF.
(18) 3-Oxododecanoyl-[acp] <=> (3R)-3-Hydroxydodecanoyl-[acyl-carrier protein]. (3R)-3-Hydroxydodecanoyl-[acyl-carrier protein] + NADP+ <=> 3-Oxododecanoyl-[acp] + NADPH + H+ (R04964, EC 1.1.1.100). Catalysed by 3-oxoacyl-[acyl-carrier protein] reductase: fabG.
(19) (3R)-3-Hydroxydodecanoyl-[acyl-carrier protein] <=> trans-Dodec-2-enoyl-[acp]. (3R)-3-Hydroxydodecanoyl-[acyl-carrier protein] <=> trans-Dodec-2-enoyl-[acp] + H2O (R04965, EC 4.2.1.59). Catalysed by 3-hydroxyacyl-[acyl-carrier protein] dehydratase / trans-2-decenoyl-[acyl-carrier protein] isomerase: fabA; 3-hydroxyacyl-[acyl-carrier-protein] dehydratase: fabZ.
(20) trans-Dodec-2-enoyl-[acp] <=> Dodecanoyl-[acyl-carrier protein]. Dodecanoyl-[acyl-carrier protein] + NAD+ <=> trans-Dodec-2-enoyl-[acp] + NADH + H+ (R04724, EC 1.3.1.9). Catalysed by enoyl-[acyl-carrier protein] reductase I: fabI. Alternatively: Dodecanoyl-[acyl-carrier protein] + NADP+ <=> trans-Dodec-2-enoyl-[acp] + NADPH + H+ (R04725, EC 1.3.1.10). Catalysed by enoyl-[acyl-carrier protein] reductase I: fabI.
(21) Dodecanoyl-[acyl-carrier protein] + Malonyl-[acyl-carrier protein] => 3-Oxotetradecanoyl-[acp]. Dodecanoyl-[acyl-carrier protein] + Malonyl-[acyl-carrier protein] <=> 3-Oxotetradecanoyl-[acp] + CO2 + Acyl-carrier protein (R04726, EC 2.3.1.179, 2.3.1.41). Catalysed by 3-oxoacyl-[acyl-carrier-protein] synthase I: fabB, K6K13_22840; 3-oxoacyl-[acyl-carrier-protein] synthase II: fabF.
(22) 3-Oxotetradecanoyl-[acp] <=> (3R)-3-Hydroxytetradecanoyl-[acyl-carrier protein]. (3R)-3-Hydroxytetradecanoyl-[acyl-carrier protein] + NADP+ <=> 3-Oxotetradecanoyl-[acp] + NADPH + H+ (R04566, EC 1.1.1.100). Catalysed by 3-oxoacyl-[acyl-carrier protein] reductase: fabG.
(23) (3R)-3-Hydroxytetradecanoyl-[acyl-carrier protein] <=> trans-Tetradec-2-enoyl-[acp]. (3R)-3-Hydroxytetradecanoyl-[acyl-carrier protein] <=> trans-Tetradec-2-enoyl-[acp] + H2O (R04568, EC 4.2.1.59). Catalysed by 3-hydroxyacyl-[acyl-carrier protein] dehydratase / trans-2-decenoyl-[acyl-carrier protein] isomerase: fabA; 3-hydroxyacyl-[acyl-carrier-protein] dehydratase: fabZ.
(24) trans-Tetradec-2-enoyl-[acp] <=> Tetradecanoyl-[acp]. Tetradecanoyl-[acp] + NAD+ <=> trans-Tetradec-2-enoyl-[acp] + NADH + H+ (R04966, EC 1.3.1.9). Catalysed by enoyl-[acyl-carrier protein] reductase I: fabI. Alternatively: Tetradecanoyl-[acp] + NADP+ <=> trans-Tetradec-2-enoyl-[acp] + NADPH + H+ (R04967, EC 1.3.1.10). Catalysed by enoyl-[acyl-carrier protein] reductase I: fabI.
(25) Tetradecanoyl-[acp] + Malonyl-[acyl-carrier protein] => 3-Oxohexadecanoyl-[acp]. Tetradecanoyl-[acp] + Malonyl-[acyl-carrier protein] <=> 3-Oxohexadecanoyl-[acp] + CO2 + Acyl-carrier protein (R04968, EC 2.3.1.179, 2.3.1.41). Catalysed by 3-oxoacyl-[acyl-carrier-protein] synthase I: fabB, K6K13_22840; 3-oxoacyl-[acyl-carrier-protein] synthase II: fabF.
(26) 3-Oxohexadecanoyl-[acp] <=> (3R)-3-Hydroxypalmitoyl-[acyl-carrier protein]. (3R)-3-Hydroxypalmitoyl-[acyl-carrier protein] + NADP+ <=> 3-Oxohexadecanoyl-[acp] + NADPH + H+ (R04543, EC 1.1.1.100). Catalysed by 3-oxoacyl-[acyl-carrier protein] reductase: fabG.
(27) (3R)-3-Hydroxypalmitoyl-[acyl-carrier protein] <=> trans-Hexadec-2-enoyl-[acp]. (3R)-3-Hydroxypalmitoyl-[acyl-carrier protein] <=> trans-Hexadec-2-enoyl-[acp] + H2O (R04544, EC 4.2.1.59). Catalysed by 3-hydroxyacyl-[acyl-carrier protein] dehydratase / trans-2-decenoyl-[acyl-carrier protein] isomerase: fabA; 3-hydroxyacyl-[acyl-carrier-protein] dehydratase: fabZ.
(28) trans-Hexadec-2-enoyl-[acp] <=> Hexadecanoyl-[acp]. Hexadecanoyl-[acp] + NAD+ <=> trans-Hexadec-2-enoyl-[acp] + NADH + H+ (R04969, EC 1.3.1.9). Catalysed by enoyl-[acyl-carrier protein] reductase I: fabI. Alternatively: Hexadecanoyl-[acp] + NADP+ <=> trans-Hexadec-2-enoyl-[acp] + NADPH + H+ (R04970, EC 1.3.1.10). Catalysed by enoyl-[acyl-carrier protein] reductase I: fabI.

Reaction sequence 2 (genes listed for only part of it)
(1) Acetyl-CoA <=> Malonyl-CoA. ATP + Acetyl-CoA + HCO3- <=> ADP + Orthophosphate + Malonyl-CoA (R00742, EC 6.4.1.2). Catalysed by acetyl-CoA carboxylase, biotin carboxylase subunit: accC (K6K13_01130); acetyl-CoA carboxylase carboxyl transferase subunit alpha: accA (K6K13_19010); acetyl-CoA carboxylase carboxyl transferase subunit beta: accD (K6K13_14145); acetyl-CoA carboxylase biotin carboxyl carrier protein: accB (K6K13_01135).
(2) Malonyl-CoA => Malonyl-[acyl-carrier protein]. Malonyl-CoA + Acyl-carrier protein <=> CoA + Malonyl-[acyl-carrier protein] (R01626, EC 2.3.1.39). Catalysed by [acyl-carrier-protein] S-malonyltransferase: fabD (K6K13_12790).
(3) From the substrate of step 1: Acetyl-CoA => Acetyl-[acyl-carrier protein]. Reaction R01624. No gene is listed for this step.
(4) Acetyl-[acyl-carrier protein] + Malonyl-[acyl-carrier protein] => Acetoacetyl-[acp]. Reaction R04355 (fabB, K6K13_22840, fabF), as in step 1 of reaction sequence 1.
* Alternative to steps 3-4: Acetyl-CoA + Malonyl-[acyl-carrier protein] => Acetoacetyl-[acp]. Acetyl-CoA + Malonyl-[acyl-carrier protein] <=> Acetoacetyl-[acp] + CoA + CO2 (R10707, EC 2.3.1.180). Catalysed by 3-oxoacyl-[acyl-carrier-protein] synthase III: K6K13_12795.

Further reactions
* Hexadecanoic acid => Palmitoyl-CoA. ATP + Hexadecanoic acid + CoA <=> AMP + Palmitoyl-CoA + Diphosphate (R01280, EC 6.2.1.3). Catalysed by long-chain-fatty-acid---CoA ligase: fadD (K6K13_10605).
* Acyl-[acyl-carrier protein] + Malonyl-[acyl-carrier protein] => 3-Oxoacyl-[acyl-carrier protein]. Acyl-[acyl-carrier protein] + Malonyl-[acyl-carrier protein] <=> 3-Oxoacyl-[acyl-carrier protein] + CO2 + Acyl-carrier protein (R02768, EC 2.3.1.179, 2.3.1.41). Catalysed by 3-oxoacyl-[acyl-carrier-protein] synthase I: fabB, K6K13_22840; 3-oxoacyl-[acyl-carrier-protein] synthase II: fabF.
* 3-Oxoacyl-[acyl-carrier protein] <=> (3R)-3-Hydroxyacyl-[acyl-carrier protein]. (3R)-3-Hydroxyacyl-[acyl-carrier protein] + NADP+ <=> 3-Oxoacyl-[acyl-carrier protein] + NADPH + H+ (R02767, EC 1.1.1.100). Catalysed by 3-oxoacyl-[acyl-carrier protein] reductase: fabG.
* (3R)-3-Hydroxyacyl-[acyl-carrier protein] <=> trans-2,3-Dehydroacyl-[acyl-carrier protein]. (3R)-3-Hydroxyacyl-[acyl-carrier protein] <=> trans-2,3-Dehydroacyl-[acyl-carrier protein] + H2O (R10208, EC 4.2.1.59). Catalysed by 3-hydroxyacyl-[acyl-carrier protein] dehydratase / trans-2-decenoyl-[acyl-carrier protein] isomerase: fabA; 3-hydroxyacyl-[acyl-carrier-protein] dehydratase: fabZ.
* trans-2,3-Dehydroacyl-[acyl-carrier protein] <=> Acyl-[acyl-carrier protein]. Acyl-[acyl-carrier protein] + NAD+ <=> trans-2,3-Dehydroacyl-[acyl-carrier protein] + NADH + H+ (R01403, EC 1.3.1.9). Catalysed by enoyl-[acyl-carrier protein] reductase I: fabI.
* trans-2,3-Dehydroacyl-[acyl-carrier protein] <=> Acyl-[acyl-carrier protein]. Acyl-[acyl-carrier protein] + NADP+ <=> trans-2,3-Dehydroacyl-[acyl-carrier protein] + NADPH + H+ (R01404, EC 1.3.1.10). Catalysed by enoyl-[acyl-carrier protein] reductase I: fabI.
* Hexadecanoyl-[acp] + Malonyl-[acyl-carrier protein] => 3-Oxostearoyl-[acp]. Hexadecanoyl-[acp] + Malonyl-[acyl-carrier protein] <=> 3-Oxostearoyl-[acp] + Acyl-carrier protein + CO2 (R07762, EC 2.3.1.179, 2.3.1.41). Catalysed by 3-oxoacyl-[acyl-carrier-protein] synthase I: fabB, K6K13_22840; 3-oxoacyl-[acyl-carrier-protein] synthase II: fabF.
* 3-Oxostearoyl-[acp] <=> (3R)-3-Hydroxyoctadecanoyl-[acyl-carrier protein]. 3-Oxostearoyl-[acp] + NADPH + H+ <=> (3R)-3-Hydroxyoctadecanoyl-[acyl-carrier protein] + NADP+ (R07763, EC 1.1.1.100). Catalysed by 3-oxoacyl-[acyl-carrier protein] reductase: fabG.
* (3R)-3-Hydroxyoctadecanoyl-[acyl-carrier protein] <=> (2E)-Octadecenoyl-[acp]. (3R)-3-Hydroxyoctadecanoyl-[acyl-carrier protein] <=> (2E)-Octadecenoyl-[acp] + H2O (R07764, EC 2.3.1.-, 4.2.1.-). Catalysed by 3-hydroxyacyl-[acyl-carrier-protein] dehydratase: fabZ.
* (2E)-Octadecenoyl-[acp] <=> Octadecanoyl-[acyl-carrier protein]. (2E)-Octadecenoyl-[acp] + NADH + H+ <=> Octadecanoyl-[acyl-carrier protein] + NAD+ (R07765, EC 1.3.1.9). Catalysed by enoyl-[acyl-carrier protein] reductase I: fabI.
* trans-Dec-2-enoyl-[acp] <=> cis-Dec-3-enoyl-[acp] (R07639, EC 5.3.3.14). Catalysed by 3-hydroxyacyl-[acyl-carrier protein] dehydratase / trans-2-decenoyl-[acyl-carrier protein] isomerase: fabA.
* Long-chain fatty acid => Long-chain acyl-CoA. ATP + Long-chain fatty acid + CoA <=> AMP + Diphosphate + Long-chain acyl-CoA (R00390, EC 6.2.1.3). Catalysed by long-chain-fatty-acid---CoA ligase: fadD.

Other genes on the map
* acpP (K6K13_12780): acyl carrier protein [K02078]
* K6K13_16215: acyl carrier protein [K02078]
* K6K13_18795: acyl carrier protein [K02078]
* K6K13_22790: acyl carrier protein [K02078]
* K6K13_22795: acyl carrier protein [K02078]

This pathway is Fatty acid biosynthesis - Symbiopectobacterium purcellii.
KEGG pathway sym00061
Class: Metabolism > Lipid metabolism

Modules complete in this genome
* beta-Oxidation, acyl-CoA synthesis (M00086)
* Fatty acid biosynthesis, initiation (M00082)
* Fatty acid biosynthesis, elongation (M00083)
